Organism: Manihot esculenta
Source: MapMan bin assignment (MapMan store resource 540)

Genes assigned to this bin (2):
- LOC110602822 (5'-adenylylsulfate reductase 3, chloroplastic)
- LOC110605077 (5'-adenylylsulfate reductase 1, chloroplastic)

MapMan bin: Nutrient uptake > sulfur assimilation > sulfate assimilation > (phospho)adenosine phosphosulfate reductase (APR)
Identifier: 25.2.1.3
Parent bin: Nutrient uptake > sulfur assimilation > sulfate assimilation
